Melanoma - Mus caroli (Ryukyu mouse)
KEGG pathway mcal05218
Organism: Mus caroli (Ryukyu mouse) (Eukaryotes > Animals > Mammals > Rodents)
Derived from the reference map by orthology, which does not show that the pathway is active here.
Class: Human Diseases > Cancer: specific types

Melanoma is a form of skin cancer that has a poor prognosis and which is on the rise in Western populations. Melanoma arises from the malignant transformation of pigment-producing cells, melanocytes. The only known environmental risk factor is exposure to ultraviolet (UV) light and in people with fair skin the risk is greatly increased. Melanoma pathogenesis is also driven by genetic factors. Oncogenic NRAS mutations activate both effector pathways Raf-MEK-ERK and PI3K-Akt. The Raf-MEK-ERK pathway may also be activated via mutations in the BRAF gene. The PI3K-Akt pathway may be activated through loss or mutation of the inhibitory tumor suppressor gene PTEN. These mutations arise early during melanoma pathogenesis and are preserved throughout tumor progression. Melanoma development has been shown to be strongly associated with inactivation of the p16INK4a/cyclin dependent kinases 4 and 6/retinoblastoma protein (p16INK4a/CDK4,6/pRb) and p14ARF/human double minute 2/p53 (p14ARF/HMD2/p53) tumor suppressor pathways. MITF and TP53 are implicated in further melanoma progression.

## Interactions and regulation (reference wiring, genes placed by orthology)
Braf activates Map2k1/Map2k2 by phosphorylation.
Map2k1/Map2k2 activates Mapk3/Mapk1 by phosphorylation.
Mapk3/Mapk1 induces expression of Ccnd1 and Cdk4.
Egf group (Egf, Fgf1, Fgf2, Fgf8, Fgf16, Fgf7, Fgf5, Fgf6, Fgf4, Fgf3, Fgf20, Fgf22, Fgf18, Fgf10, Fgf17, Fgf9, Fgf19, Fgf21, Fgf23, Pdgfa, Pdgfb, Pdgfc, Pdgfd, Igf1, Hgf) activates Egfr group (Egfr, Fgfr1, Pdgfra, Igf1r, Pdgfrb, Met).
Egfr group activates Hras/Kras/Nras.
Hras/Kras/Nras activates Braf/Raf1/Araf and Pik3ca group (Pik3ca, Pik3cd, Pik3cb, Pik3r3, Pik3r2, Pik3r1).
Pik3ca group activates Akt3/Akt2/Akt1 via Phosphatidylinositol-3,4,5-trisphosphate.
Akt3/Akt2/Akt1 inhibits Bad.
Braf/Raf1/Araf activates Map2k1/Map2k2 by phosphorylation.
Pten has lost its interaction with Phosphatidylinositol-3,4,5-trisphosphate.
110293174 [CDKN2A] has lost its interaction with Mdm2.
Mdm2 inhibits Tp53.
Tp53 induces expression of Cdkn1a.
Cdkn1a inhibits the complex of Cdk4/Cdk6 + Ccnd1.
The complex of Cdk4/Cdk6 + Ccnd1 phosphorylates Rb1.
Nras activates Braf/Raf1/Araf and Pik3ca group.
110293174 [CDKN2A] has lost its interaction with the complex of Cdk4/Cdk6 + Ccnd1.
Tp53 has lost its interaction with Cdkn1a, Gadd45a/Gadd45b/Gadd45g, Bax, Bak1, Ddb2 and Polk.
E2f1/E2f2/E2f3 dissociates from Rb1.

## Genes
Bak1 (110283660): bcl-2 homologous antagonist/killer [K14021]
Cdkn1a (110283679): cyclin-dependent kinase inhibitor 1 [K06625]
Fgf1 (110284837): fibroblast growth factor 1 isoform X1 [K18496]
Pdgfrb (110284880): platelet-derived growth factor receptor beta isoform X2 [K05089; EC 2.7.10.1]
Pten (110285202): phosphatidylinositol 3,4,5-trisphosphate 3-phosphatase and dual-specificity protein phosphatase PTEN [K01110; EC 3.1.3.16, 3.1.3.48, 3.1.3.67]
Bad (110285481): bcl2-associated agonist of cell death isoform X1 [K02158]
Fgf8 (110285629): fibroblast growth factor 8 isoform X1 [K04358]
Fgf16 (110287226): fibroblast growth factor 16 [K04358]
Araf (110287540): serine/threonine-protein kinase A-Raf isoform X1 [K08845; EC 2.7.11.1]
Fgf7 (110289950): fibroblast growth factor 7 [K04358]
E2f1 (110289983): transcription factor E2F1 [K17454]
Ddb2 (110290093): DNA damage-binding protein 2 isoform X1 [K10140]
Pik3ca (110290798): phosphatidylinositol 4,5-bisphosphate 3-kinase catalytic subunit alpha isoform [K00922; EC 2.7.1.153]
Nras (110290873): GTPase NRas [K07828]
Pdgfc (110290924): platelet-derived growth factor C [K05450]
Egf (110291005): pro-epidermal growth factor isoform X1 [K04357]
Fgf2 (110291557): fibroblast growth factor 2 [K18497]
Pik3cd (110292183): phosphatidylinositol 4,5-bisphosphate 3-kinase catalytic subunit delta isoform isoform X1 [K00922; EC 2.7.1.153]
Pik3r3 (110292624): phosphatidylinositol 3-kinase regulatory subunit gamma [K02649]
110293174: cyclin-dependent kinase inhibitor 2A [K06621]
E2f2 (110293508): transcription factor E2F2 isoform X1 [K09389]
Hgf (110294216): hepatocyte growth factor isoform X1 [K05460]
Cdk6 (110294345): cyclin-dependent kinase 6 [K02091; EC 2.7.11.22]
Akt3 (110294471): RAC-gamma serine/threonine-protein kinase isoform X1 [K04456; EC 2.7.11.1]
Pdgfa (110294651): platelet-derived growth factor subunit A isoform X1 [K04359]
Pdgfra (110295292): platelet-derived growth factor receptor alpha [K04363; EC 2.7.10.1]
Fgf5 (110295342): fibroblast growth factor 5 isoform X1 [K04358]
Braf (110295945): serine/threonine-protein kinase B-raf isoform X5 [K04365; EC 2.7.11.1]
Met (110295947): hepatocyte growth factor receptor isoform X2 [K05099; EC 2.7.10.1]
Mitf (110296033): microphthalmia-associated transcription factor isoform X5 [K09455]
Kras (110296194): GTPase KRas isoform X1 [K07827]
Gadd45a (110296344): growth arrest and DNA damage-inducible protein GADD45 alpha [K04402]
Raf1 (110296919): RAF proto-oncogene serine/threonine-protein kinase isoform X1 [K04366; EC 2.7.11.1]
Fgf6 (110296943): fibroblast growth factor 6 [K04358]
Fgf23 (110297028): fibroblast growth factor 23 [K22428]
Hras (110297313): GTPase HRas isoform X2 [K02833]
Akt2 (110297609): RAC-beta serine/threonine-protein kinase [K04456; EC 2.7.11.1]
Igf1r (110297825): insulin-like growth factor 1 receptor isoform X2 [K05087; EC 2.7.10.1]
Mapk3 (110297836): mitogen-activated protein kinase 3 [K04371; EC 2.7.11.24]
Bax (110297919): apoptosis regulator BAX isoform X1 [K02159]
Ccnd1 (110298189): G1/S-specific cyclin-D1 isoform X1 [K04503]
Fgf4 (110299316): fibroblast growth factor 4 [K04358]
Fgf21 (110299358): fibroblast growth factor 21 [K22429]
Fgf3 (110299386): fibroblast growth factor 3 [K04358]
Fgf19 (110299450): fibroblast growth factor 19 [K22603]
Fgfr1 (110299550): fibroblast growth factor receptor 1 isoform X2 [K04362; EC 2.7.10.1]
Pik3r2 (110299855): phosphatidylinositol 3-kinase regulatory subunit beta isoform X1 [K02649]
Cdh1 (110300286): cadherin-1 [K05689]
Fgf20 (110300580): fibroblast growth factor 20 [K04358]
Pik3cb (110301355): phosphatidylinositol 4,5-bisphosphate 3-kinase catalytic subunit beta isoform [K00922; EC 2.7.1.153]
Map2k1 (110301502): dual specificity mitogen-activated protein kinase kinase 1 [K04368; EC 2.7.12.2]
Pdgfd (110301590): platelet-derived growth factor D isoform X2 [K05450]
Cdk4 (110303132): cyclin-dependent kinase 4 isoform X1 [K02089; EC 2.7.11.22]
Map2k2 (110303196): dual specificity mitogen-activated protein kinase kinase 2 isoform X1 [K04369; EC 2.7.12.2]
Mdm2 (110303712): E3 ubiquitin-protein ligase Mdm2 [K06643; EC 2.3.2.27]
Gadd45b (110303739): growth arrest and DNA damage-inducible protein GADD45 beta [K04402]
Fgf22 (110303818): fibroblast growth factor 22 isoform X1 [K04358]
Igf1 (110304009): insulin-like growth factor I isoform X1 [K05459]
Egfr (110304228): epidermal growth factor receptor isoform X1 [K04361; EC 2.7.10.1]
Tp53 (110305297): cellular tumor antigen p53 isoform X1 [K04451]
Fgf18 (110305760): fibroblast growth factor 18 [K04358]
Akt1 (110307022): RAC-alpha serine/threonine-protein kinase isoform X1 [K04456; EC 2.7.11.1]
Pik3r1 (110308009): phosphatidylinositol 3-kinase regulatory subunit alpha isoform X1 [K02649]
E2f3 (110308034): transcription factor E2F3 isoform X1 [K06620]
Gadd45g (110308191): growth arrest and DNA damage-inducible protein GADD45 gamma [K04402]
Fgf10 (110308330): fibroblast growth factor 10 [K04358]
Polk (110308520): DNA polymerase kappa isoform X1 [K03511; EC 2.7.7.7]
Fgf17 (110308847): fibroblast growth factor 17 isoform X1 [K04358]
Rb1 (110309179): retinoblastoma-associated protein [K06618]
Fgf9 (110309422): fibroblast growth factor 9 [K04358]
Pdgfb (110310626): platelet-derived growth factor subunit B isoform X1 [K17386]
Mapk1 (110311382): mitogen-activated protein kinase 1 [K04371; EC 2.7.11.24]

## Compounds on the reference map, across all species
Phosphatidylinositol-3,4,5-trisphosphate

## Diseases
Melanoma (H00038)

## Related pathways
MAPK signaling pathway; Cell cycle; p53 signaling pathway; PI3K-Akt signaling pathway; Adherens junction; Melanogenesis
